EMBL GEMs Clostridium glycyrrhizinilyticum JCM 13369: Methylglyoxal Metabolism
Organism: Clostridium glycyrrhizinilyticum JCM 13369
4 reactions and 6 genes.
The model file names no subsystems; reactions are grouped by the subsystem or pathway that their identifiers have in BiGG, VMH, KEGG or MetaCyc, so a group may be only a fragment of its pathway.

1. Methylglyoxal synthase, EC 4.2.3.3
   Dihydroxyacetone phosphate -> Methylglyoxal + Phosphate  (cytosol)
   Genes: ACZ42O_RS08225 or ACZ42O_RS14645 or ACZ42O_RS10090 (can also be spontaneous)

2. Aldose reductase (methylglyoxal), EC 1.1.1.-
   H+ + Methylglyoxal + NADPH -> Acetol + NADP+  (cytosol)
   Genes: ACZ42O_RS05555

3. Lactoylglutathione lyase, EC 4.4.1.5
   Reduced glutathione + Methylglyoxal -> (R)-S-Lactoylglutathione  (cytosol)
   Genes: ACZ42O_RS11830

4. Hydroxyacylglutathione hydrolase, EC 3.1.2.6
   H2O + (R)-S-Lactoylglutathione -> Reduced glutathione + H+ + D-Lactate  (cytosol)
   Genes: ACZ42O_RS11095

Genes: ACZ42O_RS05555, ACZ42O_RS11095, ACZ42O_RS11830, ACZ42O_RS08225, ACZ42O_RS14645, ACZ42O_RS10090